A KEGG organism pathway
Organism: Limnobacter profundi (Prokaryotes > Bacteria > Betaproteobacteria > Limnobacter)
Genes are placed on KEGG's reference pathway by orthology. The organism may not use every step.

[Interactions and regulation (reference wiring, genes placed by orthology)]
* HKT17_00945 [acrA] group (HKT17_00945 [acrA], HKT17_02915 [acrA], HKT17_08115 [acrA], HKT17_10295 [acrA], HKT17_10520 [acrA], HKT17_10575 [acrA]) binds HKT17_00950 [acrB] group (HKT17_00950 [acrB], HKT17_02910 [acrB], HKT17_08110 [acrB], HKT17_10290 [acrB], HKT17_10525 [acrB], HKT17_10580 [acrB]).
* The complex of HKT17_00945 [acrA] group + HKT17_00950 [acrB] group binds HKT17_02405 [tolC].
* lpxA activates KDO2-lipid A.

[Genes]
* HKT17_00600: phosphoethanolamine--lipid A transferase [K03760; EC 2.7.8.43]
* HKT17_08425: META domain-containing protein [K06079]
* HKT17_11570: AMIN domain-containing protein [K01448; EC 3.5.1.28]
* HKT17_07325: DegQ family serine endoprotease [K04771; EC 3.4.21.107]
* HKT17_01645: thiol:disulfide interchange protein DsbA/DsbL [K03673; EC 1.8.4.15]
* HKT17_00945: efflux RND transporter periplasmic adaptor subunit [K03585]
* HKT17_02915: efflux RND transporter periplasmic adaptor subunit [K03585]
* HKT17_08115: efflux RND transporter periplasmic adaptor subunit [K03585]
* HKT17_10295: efflux RND transporter periplasmic adaptor subunit [K03585]
* HKT17_10520: efflux RND transporter periplasmic adaptor subunit [K03585]
* HKT17_10575: efflux RND transporter periplasmic adaptor subunit [K03585]
* HKT17_00950: multidrug efflux RND transporter permease subunit [K18138]
* HKT17_02910: efflux RND transporter permease subunit [K18138]
* HKT17_08110: efflux RND transporter permease subunit [K18138]
* HKT17_10290: efflux RND transporter permease subunit [K18138]
* HKT17_10525: efflux RND transporter permease subunit [K18138]
* HKT17_10580: efflux RND transporter permease subunit [K18138]
* HKT17_02405: TolC family outer membrane protein [K12340]
* lpxA (HKT17_07795): acyl-ACP--UDP-N-acetylglucosamine O-acyltransferase [K00677; EC 2.3.1.129]

Name of this pathway: Cationic antimicrobial peptide (CAMP) resistance - Limnobacter profundi
KEGG pathway limn01503
Class: Human Diseases > Drug resistance: antimicrobial
